Organism: Triticum dicoccoides
Source: MapMan bin assignment (PLAZA 5.0)

Genes assigned to this bin (2):
- TRIDC5AG077480
- LOC119292291 (vacuolar protein sorting-associated protein 24 homolog 1-like)

MapMan bin: Vesicle trafficking > endocytic trafficking > ESCRT-mediated sorting > ESCRT-III complex > component VPS24
Identifier: 22.4.1.3.4
Parent bin: Vesicle trafficking > endocytic trafficking > ESCRT-mediated sorting > ESCRT-III complex
